Glutamine biosynthesis in Elizabethkingia anophelis NUHP1

Genome GCF_000495935.2 (Bacteroidota); 5 of 6 orthologous groups present.

- GdhA, Glutamate dehydrogenase (COG0334; EC 1.4.1.2;EC 1.4.1.4): BD94_RS00610 (WP_009086437.1, 454 aa)
  L-glutamate + NAD(+) + H2O = 2-oxoglutarate + NH4(+) + NADH + H(+); L-glutamate + NADP(+) + H2O = 2-oxoglutarate + NH4(+) + NADPH + H(+)
- GltB1, Glutamate synthase domain 1 (COG0067; EC 1.4.1.13): BD94_RS12800 (WP_024565503.1, 1498 aa)
  2 L-glutamate + NADP(+) = L-glutamine + 2-oxoglutarate + NADPH + H(+)
- GltB2, Glutamate synthase domain 2 (COG0069; EC 1.4.1.13): BD94_RS12240 (WP_009086190.1, 506 aa), BD94_RS12800 (WP_024565503.1, 1498 aa)
  2 L-glutamate + NADP(+) = L-glutamine + 2-oxoglutarate + NADPH + H(+)
- GltB3, Glutamate synthase domain 3 (COG0070; EC 1.4.1.13): BD94_RS12800 (WP_024565503.1, 1498 aa)
  2 L-glutamate + NADP(+) = L-glutamine + 2-oxoglutarate + NADPH + H(+)
- GltD, NADPH-dependent glutamate synthase small chain (COG0493; EC 1.4.1.13): BD94_RS12795 (WP_024565504.1, 477 aa)
  2 L-glutamate + NADP(+) = L-glutamine + 2-oxoglutarate + NADPH + H(+)
Not found in this genome: GlnA (COG0174)
